Coenzyme F0 biosynthesis in Nocardioides pocheonensis

Class: Cofactor biosynthesis. Proteins placed by automatic annotation (unreviewed entries).

Member: 5-amino-6-(D-ribitylamino)uracil--L-tyrosine 4-hydroxyphenyl transferase (EC 2.5.1.147); 7,8-didemethyl-8-hydroxy-5-deazariboflavin synthase (EC 4.3.1.32). Genes: EFL26_20760 (A0A3N0GHI0)
  5-amino-6-(D-ribitylamino)uracil + L-tyrosine + S-adenosyl-L-methionine = 5-amino-5-(4-hydroxybenzyl)-6-(D-ribitylimino)-5,6-dihydrouracil + 2-iminoacetate + 5'-deoxyadenosine + L-methionine + H(+) [RHEA:55200]
  5-amino-5-(4-hydroxybenzyl)-6-(D-ribitylimino)-5,6-dihydrouracil + S-adenosyl-L-methionine = 7,8-didemethyl-8-hydroxy-5-deazariboflavin + 5'-deoxyadenosine + L-methionine + NH4(+) + H(+) [RHEA:55204]
